Organism: Phycicoccus endophyticus JCM 31784, genome GCF_014395645.1 (Actinomycetota); 8 of 10 orthologous groups of one pathway present.

- AcoB, Pyruvate/2-oxoglutarate/acetoin dehydrogenase complex, dehydrogenase (E1) component, beta subunit (COG0022; EC 1.2.4.1): H9L10_RS14725 (WP_166099467.1, 323 aa)
- AceF, Pyruvate/2-oxoglutarate dehydrogenase complex, dihydrolipoamide acyltransferase (E2) component (COG0508; EC 2.3.1.12): H9L10_RS07060 (WP_166105174.1, 632 aa), H9L10_RS08985 (WP_166103983.1, 1288 aa), H9L10_RS14730 (WP_166099464.1, 502 aa)
- PorA, Pyruvate:ferredoxin oxidoreductase or related 2-oxoacid:ferredoxin oxidoreductase, alpha subunit (COG0674; EC 1.2.7.1): H9L10_RS02515 (WP_229661764.1, 1189 aa), H9L10_RS10560 (WP_166100170.1, 621 aa)
- PorB, Pyruvate:ferredoxin oxidoreductase or related 2-oxoacid:ferredoxin oxidoreductase, beta subunit (COG1013; EC 1.2.7.1): H9L10_RS02515 (WP_229661764.1, 1189 aa), H9L10_RS10565 (WP_187566835.1, 355 aa)
- PorG, Pyruvate:ferredoxin oxidoreductase or related 2-oxoacid:ferredoxin oxidoreductase, gamma subunit (COG1014; EC 1.2.7.1): H9L10_RS02515 (WP_229661764.1, 1189 aa), H9L10_RS10560 (WP_166100170.1, 621 aa)
- AcoA, TPP-dependent pyruvate or acetoin dehydrogenase subunit alpha (COG1071; EC 1.2.4.1): H9L10_RS14720 (WP_166099663.1, 364 aa)
- PorD, Pyruvate:ferredoxin oxidoreductase or related 2-oxoacid:ferredoxin oxidoreductase, delta subunit (COG1144; EC 1.2.7.1): H9L10_RS02510 (WP_166103312.1, 545 aa)
- AceE, Pyruvate dehydrogenase complex, dehydrogenase (E1) component (COG2609; EC 1.2.4.1): H9L10_RS04640 (WP_166097833.1, 928 aa)
Not found in this genome: PflD (COG1882), PDC1 (COG3961)

Pathway or system: Pyruvate oxidation.
